# Multi-process regulation > Programmed Cell Death (PCD) system > CPR5-CKI signalling pathway > regulatory nucleoporin (CPR5)

Organism: Physcomitrium patens
Source: MapMan bin assignment (MapMan store resource 542)

Genes assigned to this bin (2):
- pp3c21_530v3.1
- pp3c22_5670v3.1

Identifier: 27.2.7.1
Parent bin: Multi-process regulation > Programmed Cell Death (PCD) system > CPR5-CKI signalling pathway
